Pathway: Purine metabolism - Metamycoplasma equirhinis
KEGG pathway meqr00230
Organism: Metamycoplasma equirhinis (Prokaryotes > Bacteria > Mycoplasmatota > Metamycoplasma)
Derived from the reference map by orthology, which does not show that the pathway is active here.
Class: Metabolism > Nucleotide metabolism

[Reactions]
  Inosine <=> Hypoxanthine. Inosine + Orthophosphate <=> Hypoxanthine + alpha-D-Ribose 1-phosphate (R01863, EC 2.4.2.1). Catalysed by purine-nucleoside phosphorylase: JPM7_1390.
  AMP <=> ADP. ATP + AMP <=> 2 ADP (R00127, EC 2.7.4.3). Catalysed by adenylate kinase: adk (JPM7_1870).
  GMP <=> GDP. ATP + GMP <=> ADP + GDP (R00332, EC 2.7.4.8). Catalysed by guanylate kinase: gmk (JPM7_5500).
  Guanosine <=> Guanine. Guanosine + Orthophosphate <=> Guanine + alpha-D-Ribose 1-phosphate (R02147, EC 2.4.2.1). Catalysed by purine-nucleoside phosphorylase: JPM7_1390.
  D-Ribose 5-phosphate => 5-Phospho-alpha-D-ribose 1-diphosphate. ATP + D-Ribose 5-phosphate <=> AMP + 5-Phospho-alpha-D-ribose 1-diphosphate (R01049, EC 2.7.6.1). Catalysed by ribose-phosphate pyrophosphokinase: prs (JPM7_0870).
  1-(5'-Phosphoribosyl)-5-amino-4-imidazolecarboxamide <=> 5-Amino-4-imidazolecarboxyamide. 1-(5'-Phosphoribosyl)-5-amino-4-imidazolecarboxamide + Diphosphate <=> 5-Amino-4-imidazolecarboxyamide + 5-Phospho-alpha-D-ribose 1-diphosphate (R04378, EC 2.4.2.7). Catalysed by adenine phosphoribosyltransferase: apt (JPM7_5900).
  Hypoxanthine => IMP. IMP + Diphosphate <=> Hypoxanthine + 5-Phospho-alpha-D-ribose 1-diphosphate (R01132, EC 2.4.2.8). Catalysed by hypoxanthine phosphoribosyltransferase: hpt (JPM7_3170).
  Adenine <=> Deoxyadenosine. Deoxyadenosine + Orthophosphate <=> Adenine + 2-Deoxy-D-ribose 1-phosphate (R02557, EC 2.4.2.1). Catalysed by purine-nucleoside phosphorylase: JPM7_1390.
  dAMP <=> dADP. ATP + dAMP <=> ADP + dADP (R01547, EC 2.7.4.3). Catalysed by adenylate kinase: adk.
  Deoxyinosine <=> Hypoxanthine. Deoxyinosine + Orthophosphate <=> Hypoxanthine + 2-Deoxy-D-ribose 1-phosphate (R02748, EC 2.4.2.1). Catalysed by purine-nucleoside phosphorylase: JPM7_1390.
  AMP <=> Adenine. AMP + Diphosphate <=> Adenine + 5-Phospho-alpha-D-ribose 1-diphosphate (R00190, EC 2.4.2.7). Catalysed by adenine phosphoribosyltransferase: apt.
  Adenosine <=> Adenine. Adenosine + Orthophosphate <=> Adenine + alpha-D-Ribose 1-phosphate (R01561, EC 2.4.2.1). Catalysed by purine-nucleoside phosphorylase: JPM7_1390.
  Xanthine => Xanthosine 5'-phosphate. Xanthosine 5'-phosphate + Diphosphate <=> Xanthine + 5-Phospho-alpha-D-ribose 1-diphosphate (R02142, EC 2.4.2.8). Catalysed by hypoxanthine phosphoribosyltransferase: hpt.
  Xanthosine <=> Xanthine. Xanthosine + Orthophosphate <=> Xanthine + alpha-D-Ribose 1-phosphate (R02297, EC 2.4.2.1). Catalysed by purine-nucleoside phosphorylase: JPM7_1390.
  Carbamoyl phosphate => HCO3- + Ammonia. ATP + Ammonia + HCO3- <=> ADP + Carbamoyl phosphate + H2O (R00150, EC 2.7.2.2). Catalysed by carbamate kinase: JPM7_1140.
  Guanine => GMP. GMP + Diphosphate <=> Guanine + 5-Phospho-alpha-D-ribose 1-diphosphate (R01229, EC 2.4.2.8). Catalysed by hypoxanthine phosphoribosyltransferase: hpt.
  dGMP <=> dGDP. ATP + dGMP <=> ADP + dGDP (R02090, EC 2.7.4.8). Catalysed by guanylate kinase: gmk.
  dZMP => dZDP. dZMP + ATP <=> dZDP + ADP (R12852, EC 2.7.4.8). Catalysed by guanylate kinase: gmk.
  Deoxyguanosine <=> Guanine. Deoxyguanosine + Orthophosphate <=> Guanine + 2-Deoxy-D-ribose 1-phosphate (R01969, EC 2.4.2.1). Catalysed by purine-nucleoside phosphorylase: JPM7_1390.
  alpha-D-Ribose 1-phosphate <=> D-Ribose 5-phosphate (R01057, EC 5.4.2.7). Catalysed by phosphopentomutase: drm (JPM7_0530).
  2',3'-Cyclic AMP => 3'-AMP. 2',3'-Cyclic AMP + H2O <=> 3'-AMP (R03537, EC 3.1.4.16). Catalysed by 2',3'-cyclic-nucleotide 2'-phosphodiesterase: JPM7_3880.
  2',3'-Cyclic GMP => Guanosine 3'-phosphate. 2',3'-Cyclic GMP + H2O <=> Guanosine 3'-phosphate (R05135, EC 3.1.4.16). Catalysed by 2',3'-cyclic-nucleotide 2'-phosphodiesterase: JPM7_3880.

[Modules complete in this genome]
  PRPP biosynthesis, ribose-5P => PRPP (M00005)
